Gut microbiome atlas model msp_0861: Pentose phosphate pathway
Organism: unclassified Oscillibacter (metagenomic species pangenome msp_0861)
14 reactions.
The model file names no subsystems; reactions are grouped by the subsystem or pathway that their identifiers have in BiGG, VMH, KEGG or MetaCyc, so a group may be only a fragment of its pathway.

1. ATP:D-ribose 5-phosphotransferase, EC 2.7.1.15
   ATP + D-Ribose → ADP + ribose-5-phosphate  (cytosol)

2. ATP:D-ribose-5-phosphate pyrophosphotransferase, EC 2.7.6.1
   ATP + ribose-5-phosphate → AMP + PRPP  (cytosol)

3. D-Ribose-5-phosphate ketol-isomerase, EC 5.3.1.6
   ribose-5-phosphate ⇌ D-Ribulose5-phosphate  (cytosol)

4. D-Ribulose-5-phosphate 3-epimerase, EC 5.1.3.1
   D-Ribulose5-phosphate ⇌ D-Xylulose5-phosphate  (cytosol)

5. D-arabino-3-Hexulose 6-phosphate formaldehyde-lyase, EC 4.1.2.-
   Formaldehyde + D-Ribulose5-phosphate → D-arabino-6-Phospho-hex-3-ulose  (cytosol)

6. D-Ribose 1,5-phosphomutase, EC 5.4.2.2, 5.4.2.7
   Ribose 1-phosphate ⇌ ribose-5-phosphate  (cytosol)

7. beta-D-Glucose:NAD+ 1-oxoreductase, EC 1.1.1.47
   NAD + beta-D-Glucose ⇌ NADH + H+ + Gluconolactone  (cytosol)

8. beta-D-Glucose:NADP+ 1-oxoreductase, EC 1.1.1.47
   NADP + beta-D-Glucose ⇌ NADPH + H+ + Gluconolactone  (cytosol)

9. ATP:2-dehydro-3-deoxy-D-gluconate 6-phosphotransferase, EC 2.7.1.45
   ATP + 2-keto-3-deoxygluconate → ADP + 2-Keto-3-deoxy-6-phosphogluconate  (cytosol)

10. 2-dehydro-3-deoxy-D-gluconate-6-phosphate, EC 4.1.2.14
   2-Keto-3-deoxy-6-phosphogluconate ⇌ Pyruvate + Glyceraldehyde3-phosphate  (cytosol)

11. Sedoheptulose-7-phosphate:D-glyceraldehyde-3-phosphate, EC 2.2.1.1
   Glyceraldehyde3-phosphate + Sedoheptulose7-phosphate → ribose-5-phosphate + D-Xylulose5-phosphate  (cytosol)

12. Sedoheptulose-7-phosphate:D-glyceraldehyde-3-phosphate, EC 2.2.1.2
   Glyceraldehyde3-phosphate + Sedoheptulose7-phosphate ⇌ D-fructose-6-phosphate + D-Erythrose4-phosphate  (cytosol)

13. Deoxyribokinase, EC 2.7.1.15
   ADP + deoxyribose-5-phosphate ⇌ ATP + Thyminose  (cytosol)

14. glycerate kinase, EC 2.7.1.31
   ATP + Glycerate → ADP + 2-Phospho-D-glycerate  (cytosol)